# Clade-specific metabolism > Brassicaceae > glucosinolate biosynthesis > methylthioalkylmalate isomerase heterodimer > small subunit

Organism: Cardamine hirsuta
Source: MapMan bin assignment (PLAZA 5.0)

Genes assigned to this bin (4):
CARHR138160, CARHR138170, CARHR169370, CARHR169410

Identifier: 30.1.1.3.2
Parent bin: Clade-specific metabolism > Brassicaceae > glucosinolate biosynthesis > methylthioalkylmalate isomerase heterodimer
